Organism: Aureimonas phyllosphaerae. Proteins placed by automatic annotation (unreviewed entries).

Sub-pathway: thiamine phosphate from 4-amino-2-methyl-5-diphosphomethylpyrimidine and 4-methyl-5-(2-phosphoethyl)-thiazole
Step 1 of 1: thiamine phosphate synthase (EC 2.5.1.3). Genes: thiE (GGR05_001104, A0A7W6BWF2)
  2-[(2R,5Z)-2-carboxy-4-methylthiazol-5(2H)-ylidene]ethyl phosphate + 4-amino-2-methyl-5-(diphosphooxymethyl)pyrimidine + 2 H(+) = thiamine phosphate + CO2 + diphosphate [RHEA:47844]
  4-methyl-5-(2-phosphooxyethyl)-thiazole + 4-amino-2-methyl-5-(diphosphooxymethyl)pyrimidine + H(+) = thiamine phosphate + diphosphate [RHEA:22328]
  2-(2-carboxy-4-methylthiazol-5-yl)ethyl phosphate + 4-amino-2-methyl-5-(diphosphooxymethyl)pyrimidine + 2 H(+) = thiamine phosphate + CO2 + diphosphate [RHEA:47848]

Not placed at a step:
Member: thiazole synthase (EC 2.8.1.10). Genes: thiG (GGR05_001103, A0A7W6BUL5)
  [ThiS sulfur-carrier protein]-C-terminal-Gly-aminoethanethioate + 2-iminoacetate + 1-deoxy-D-xylulose 5-phosphate = [ThiS sulfur-carrier protein]-C-terminal Gly-Gly + 2-[(2R,5Z)-2-carboxy-4-methylthiazol-5(2H)-ylidene]ethyl phosphate + 2 H2O + H(+) [RHEA:26297]
Member: aminopyrimidine aminohydrolase (EC 3.5.99.2). Genes: GGR05_000005 (A0A7W6BPZ5), GGR05_000006 (A0A7W6BSH6)
  4-amino-5-aminomethyl-2-methylpyrimidine + H2O = 4-amino-5-hydroxymethyl-2-methylpyrimidine + NH4(+) [RHEA:31799]
  thiamine + H2O = 5-(2-hydroxyethyl)-4-methylthiazole + 4-amino-5-hydroxymethyl-2-methylpyrimidine + H(+) [RHEA:17509]
Other members. Genes: GGR05_000007 (A0A7W6BUC3)

Pathway: thiamine diphosphate biosynthesis (cofactor biosynthesis) in Aureimonas phyllosphaerae.
